Organism: Thauera aromatica K172. Proteins placed by automatic annotation (unreviewed entries).

Sub-pathway: AMP from IMP
Step 1 of 2: adenylosuccinate synthase (EC 6.3.4.4). Genes: purA (Tharo_1002, A0A2R4BL57)
  IMP + L-aspartate + GTP = N(6)-(1,2-dicarboxyethyl)-AMP + GDP + phosphate + 2 H(+) [RHEA:15753]
Step 2 of 2: adenylosuccinate lyase (EC 4.3.2.2). Genes: Tharo_0966 (A0A2R4BKQ2)
  N(6)-(1,2-dicarboxyethyl)-AMP = fumarate + AMP [RHEA:16853]
  (2S)-2-[5-amino-1-(5-phospho-beta-D-ribosyl)imidazole-4-carboxamido]succinate = 5-amino-1-(5-phospho-beta-D-ribosyl)imidazole-4-carboxamide + fumarate [RHEA:23920]

Pathway: AMP biosynthesis via de novo pathway (purine metabolism) in Thauera aromatica K172.
